EMBL GEMs Sporolactobacillus vineae DSM 21990 SL153: Murein Recycling
Organism: Sporolactobacillus vineae DSM 21990 SL153
9 reactions and 6 genes.
The model file names no subsystems; reactions are grouped by the subsystem or pathway that their identifiers have in BiGG, VMH, KEGG or MetaCyc, so a group may be only a fragment of its pathway.

1. D-alanine-D-alanine dipeptidase, EC 3.4.13.22
   D-Alanyl-D-alanine + H2O → 2 D-Alanine  (cytosol)
   Genes: WP_010631506.1

2. Murein D,D-endopeptidase (murein4px4px4p) (periplasm)
   H2O + Three disacharide linked murein units (tetrapeptide crosslinked tetrapeptide (A2pm->D-ala) & tetrapeptide corsslinked tetrapeptide (A2pm->D-ala)) (middle of chain) → Three disacharide linked murein units (tetrapeptide crosslinked tetrapeptide (A2pm->D-ala), one uncrosslinked tetrapaptide) (middle of chain)  (periplasm)

3. Murein lytic transglycosylase (murein4px4p4p) (periplasm)
   Three disacharide linked murein units (tetrapeptide crosslinked tetrapeptide (A2pm->D-ala), one uncrosslinked tetrapaptide) (middle of chain) → N-Acetyl-D-glucosamine(anhydrous)N-Acetylmuramyl-tetrapeptide + Two disacharide linked murein units, tetrapeptide corsslinked tetrapeptide (A2pm->D-ala) (middle of chain)  (periplasm)
   Genes: WP_010631305.1

4. N-Acetyl-D-glucosamine(anhydrous)N-Acetylmuramyl-tetrapeptide amidase (periplasm)
   N-Acetyl-D-glucosamine(anhydrous)N-Acetylmuramyl-tetrapeptide + H2O → L-alanine-D-glutamate-meso-2,6-diaminoheptanedioate-D-alanine + N-Acetyl-D-glucosamine(anhydrous)N-Acetylmuramic acid  (periplasm)
   Genes: WP_010631551.1

5. Murein D,D-endopeptidase (murein4px4p) (periplasm)
   H2O + Two disacharide linked murein units, tetrapeptide corsslinked tetrapeptide (A2pm->D-ala) (middle of chain) → Two linked disacharide tetrapeptide murein units (uncrosslinked, middle of chain)  (periplasm)

6. Murein lytic transglycosylase (murein4p4p) (periplasm)
   Two linked disacharide tetrapeptide murein units (uncrosslinked, middle of chain) → 2 N-Acetyl-D-glucosamine(anhydrous)N-Acetylmuramyl-tetrapeptide  (periplasm)
   Genes: WP_010631305.1

7. Murein L,D-endopeptidase (murein5px3p) (periplasm)
   H2O + Two disacharide linked murein units, pentapeptide corsslinked tripeptide (A2pm->A2pm) (middle of chain) → Two linked disacharide pentapeptide and tripeptide murein units (uncrosslinked, middle of chain)  (periplasm)
   Genes: WP_010630330.1 or WP_010630902.1 or WP_010631998.1

8. Murein lytic transglycosylase (murein4p3p) (periplasm)
   Two linked disacharide tetrapeptide and tripeptide murein units (uncrosslinked, middle of chain) → N-Acetyl-D-glucosamine(anhydrous)N-Acetylmuramyl-tripeptide + N-Acetyl-D-glucosamine(anhydrous)N-Acetylmuramyl-tetrapeptide  (periplasm)
   Genes: WP_010631305.1

9. N-Acetyl-D-glucosamine(anhydrous)N-Acetylmuramyl-tripeptide amidase (periplasm)
   N-Acetyl-D-glucosamine(anhydrous)N-Acetylmuramyl-tripeptide + H2O → L-alanine-D-glutamate-meso-2,6-diaminoheptanedioate + N-Acetyl-D-glucosamine(anhydrous)N-Acetylmuramic acid  (periplasm)
   Genes: WP_010631551.1

Genes: WP_010631551.1, WP_010631506.1, WP_010630330.1, WP_010630902.1, WP_010631998.1, WP_010631305.1